BIFIDOSHUNT2 in Candidatus Ureaplasma intestinipullorum
Subsystem of SRR22360838_bin.6 (ParkinsonLab/Chicken_microbiome), a genome-scale metabolic model of Candidatus Ureaplasma intestinipullorum. It holds 13 reactions and 4 genes.
The model file names no subsystems; reactions are grouped by the subsystem or pathway that their identifiers have in BiGG, VMH, KEGG or MetaCyc, so a group may be only a fragment of its pathway.

1. 2-phospho-D-glycerate hydro-lyase (phosphoenolpyruvate-forming), EC 4.2.1.11
   2-Phospho-D-glycerate <-> H2O + Phosphoenolpyruvate  (cytosol)
   Genes: k141_3095_20703_19462

2. 2-Phospho-D-glycerate 2,3-phosphomutase, EC 5.4.2.12
   2-Phospho-D-glycerate <-> 3-Phosphoglycerate  (cytosol)
   Genes: k141_3095_23453_21969

3. ATP:3-phospho-D-glycerate 1-phosphotransferase, EC 2.7.2.3
   ATP + 3-Phosphoglycerate <-> ADP + 1,3-Bisphospho-D-glycerate  (cytosol)
   Genes: k141_15521_7615_8829

4. 3-Phospho-D-erythronate hydro-lyase, EC 4.2.1.11
   3-Phospho-D-erythronate <-> H2O + Phosphoenol-4-deoxy-3-tetrulosonate  (cytosol)
   Genes: k141_3095_20703_19462

5. D-Fructose 6-phosphate:D-glyceraldehyde-3-phosphate glycolaldehyde transferase, EC 2.2.1.1
   Glyceraldehyde3-phosphate + D-fructose-6-phosphate <-> D-Xylulose5-phosphate + D-Erythrose4-phosphate  (cytosol)
   Genes: k141_5174_62070_60169

6. Sedoheptulose-7-phosphate:D-glyceraldehyde-3-phosphate glycolaldehyde transferase, EC 2.2.1.1
   Glyceraldehyde3-phosphate + Sedoheptulose7-phosphate <-> ribose-5-phosphate + D-Xylulose5-phosphate  (cytosol)
   Genes: k141_5174_62070_60169

7. sedoheptulose-7-phosphate:D-glyceraldehyde-3-phosphate glycolaldehydetransferase, EC 2.2.1.1
   ribose-5-phosphate + Aminofructose 6-phosphate <-> Sedoheptulose7-phosphate + Iminoerythrose 4-phosphate  (cytosol)
   Genes: k141_5174_62070_60169

8. D-Sedoheptulose-7-phosphate:thiamin diphosphate glycolaldehydetransferase, EC 2.2.1.1
   Sedoheptulose7-phosphate + TPP <-> ribose-5-phosphate + 2-(1,2-Dihydroxyethyl)-TPP  (cytosol)
   Genes: k141_5174_62070_60169

9. D-xylulose-5-phosphate:thiamin diphosphate glycolaldehydetransferase, EC 2.2.1.1
   D-Xylulose5-phosphate + TPP <-> Glyceraldehyde3-phosphate + 2-(1,2-Dihydroxyethyl)-TPP  (cytosol)
   Genes: k141_5174_62070_60169

10. Sedoheptulose-7-phosphate:D-glyceraldehyde-3-phosphate glycolaldehyde transferase, EC 2.2.1.1
   Glyceraldehyde3-phosphate + Sedoheptulose7-phosphate <-> D-Xylulose5-phosphate + alpha-D-Ribose 5-phosphate  (cytosol)
   Genes: k141_5174_62070_60169

11. beta-D-Fructose 6-phosphate:D-glyceraldehyde-3-phosphate glycolaldehyde transferase, EC 2.2.1.1
   Glyceraldehyde3-phosphate + 6-O-phosphonato-beta-D-fructofuranose <-> D-Xylulose5-phosphate + D-Erythrose4-phosphate  (cytosol)
   Genes: k141_5174_62070_60169

12. sedoheptulose-7-phosphate:D-glyceraldehyde-3-phosphate glycolaldehydetransferase, EC 2.2.1.1
   Aminofructose 6-phosphate + alpha-D-Ribose 5-phosphate <-> Sedoheptulose7-phosphate + Iminoerythrose 4-phosphate  (cytosol)
   Genes: k141_5174_62070_60169

13. D-Sedoheptulose-7-phosphate:thiamin diphosphate glycolaldehydetransferase, EC 2.2.1.1
   Sedoheptulose7-phosphate + TPP <-> 2-(1,2-Dihydroxyethyl)-TPP + alpha-D-Ribose 5-phosphate  (cytosol)
   Genes: k141_5174_62070_60169